# Glutathione metabolism - Neptunomonas japonica
KEGG pathway njp00480
Organism: Neptunomonas japonica (Prokaryotes > Bacteria > other Gammaproteobacteria > Neptunomonas)
Genes are placed on KEGG's reference pathway by orthology. The organism may not use every step.
Only part of this genome's gene assignments is listed here.
Class: Metabolism > Metabolism of other amino acids

Glutathione biosynthesis, glutamate => glutathione (module M00118, complete in this genome)
1) L-Glutamate => gamma-L-Glutamyl-L-cysteine. ATP + L-Glutamate + L-Cysteine <=> ADP + Orthophosphate + gamma-L-Glutamyl-L-cysteine (R00894, EC 6.3.2.2). Catalysed by glutamate---cysteine ligase: gshA (NEJAP_3502).
2) gamma-L-Glutamyl-L-cysteine => Glutathione. ATP + gamma-L-Glutamyl-L-cysteine + Glycine <=> ADP + Orthophosphate + Glutathione (R00497, EC 6.3.2.3). Catalysed by glutathione synthase: gshB (NEJAP_0288).

Further reactions
- 5-Oxoproline => L-Glutamate. ATP + 5-Oxoproline + 2 H2O <=> ADP + Orthophosphate + L-Glutamate (R00251, EC 3.5.2.9). Catalysed by 5-oxoprolinase (ATP-hydrolysing) subunit A: NEJAP_0307.
- NADPH + Glutathione disulfide => NADP+ + Glutathione. 2 Glutathione + NADP+ <=> Glutathione disulfide + NADPH + H+ (R00115, EC 1.8.1.7). Catalysed by glutathione reductase (NADPH): gor (NEJAP_2217).
- Glutathione => Glutathione disulfide. Hydrogen peroxide + 2 Glutathione <=> Glutathione disulfide + 2 H2O (R00274, EC 1.11.1.9). Catalysed by glutathione peroxidase: NEJAP_0141.
- Glutathione => Cys-Gly + L-Glutamate. Glutathione + H2O <=> Cys-Gly + L-Glutamate (R00494, EC 3.4.19.13). Catalysed by gamma-glutamyltranspeptidase / glutathione hydrolase: ggt (NEJAP_2711).
- Cys-Gly => Glycine + L-Cysteine. Cys-Gly + H2O <=> L-Cysteine + Glycine (R00899, EC 3.4.11.1, 3.4.11.2). Catalysed by leucyl aminopeptidase: pepA (NEJAP_3091); aminopeptidase N: pepN (NEJAP_2202).
- Glutathione + L-Amino acid => (5-L-Glutamyl)-L-amino acid + Cys-Gly. Glutathione + L-Amino acid <=> Cys-Gly + (5-L-Glutamyl)-L-amino acid (R01262, EC 2.3.2.2). Catalysed by gamma-glutamyltranspeptidase / glutathione hydrolase: ggt.
- RX + Glutathione => R-S-Glutathione. RX + Glutathione <=> Halide + R-S-Glutathione (R03522, EC 2.5.1.18). Catalysed by glutathione S-transferase: NEJAP_0433, NEJAP_1883, NEJAP_1899, NEJAP_1971, NEJAP_2057, NEJAP_2512, NEJAP_2618, NEJAP_2720, NEJAP_2804, NEJAP_2914, NEJAP_2958, NEJAP_3167.
- R-S-Glutathione => R-S-Cysteinylglycine + L-Glutamate. R-S-Glutathione + H2O <=> R-S-Cysteinylglycine + L-Glutamate (R03916, EC 2.3.2.2). Catalysed by gamma-glutamyltranspeptidase / glutathione hydrolase: ggt.
- R-S-Cysteinylglycine => S-Substituted L-cysteine + Glycine. R-S-Cysteinylglycine + H2O <=> S-Substituted L-cysteine + Glycine (R04951, EC 3.4.11.1, 3.4.11.2). Catalysed by leucyl aminopeptidase: pepA; aminopeptidase N: pepN.
- Glutathione => Glutathione disulfide. 2 Glutathione + ROOH <=> Glutathione disulfide + H2O + ROH (R12578, EC 1.11.1.27). Catalysed by glutathione-dependent peroxiredoxin: NEJAP_3158; glutaredoxin/glutathione-dependent peroxiredoxin: NEJAP_1066.
- NADP+ => NADPH. Isocitrate + NADP+ <=> 2-Oxoglutarate + CO2 + NADPH + H+ (R00267, EC 1.1.1.42). Catalysed by isocitrate dehydrogenase: NEJAP_1168, NEJAP_2026.
- L-Ornithine => Putrescine. L-Ornithine <=> Putrescine + CO2 (R00670, EC 4.1.1.17). Catalysed by ornithine decarboxylase: speC (NEJAP_1322).
- Putrescine => Spermidine. S-Adenosylmethioninamine + Putrescine <=> 5'-Methylthioadenosine + Spermidine (R01920, EC 2.5.1.16). Catalysed by spermidine synthase: speE (NEJAP_1631).
- Cadaverine => Aminopropylcadaverine. S-Adenosylmethioninamine + Cadaverine <=> 5'-Methylthioadenosine + Aminopropylcadaverine (R08359, EC 2.5.1.16). Catalysed by spermidine synthase: speE.

Modules complete in this genome
- Glutathione biosynthesis, glutamate => glutathione (M00118)
